flavonol biosynthesis

Organism: Brassica oleracea var. oleracea
Source: Boleracea_oleraceaCyc enzyme list, placed on PMN pathways by enzyme name (computationally predicted pathway/genome database)

Reactions in order:
1. (+)-dihydrokaempferol + NADPH + dioxygen => (+)-taxifolin + NADP+ + H2O (EC 1.14.13.21; RXN-525)
   enzyme: flavonoid 3'-monooxygenase, encoded by Bo9g174900, Bo9g174880, Bo8g107290, Bo5g002640, Bo2g080930, Bo4g007070, Bo4g197250, Bo5g017750, Bo5g111220, Bo4g100090, Bo8g097370, Bo6g118390
2. (+)-taxifolin + dioxygen + NADPH + H+ => (+)-dihydromyricetin + NADP+ + H2O (EC 1.14.13; RXN-13718)
   no enzyme is linked to this step in the database
3. (+)-dihydrokaempferol + 2 dioxygen + 2 NADPH + H+ => (+)-dihydromyricetin + 2 NADP+ + 2 H2O (EC 1.14.13.88; RXN-7782)
   no enzyme is linked to this step in the database
4. (+)-dihydromyricetin + 2-oxoglutarate + dioxygen => myricetin + succinate + CO2 + H2O (EC 1.14.20.6; RXN-8450)
   no enzyme is linked to this step in the database
   follows step 2
5. (+)-dihydrokaempferol + 2-oxoglutarate + dioxygen => kaempferol + succinate + CO2 + H2O + H+ (EC 1.14.11.23; RXN1F-93)
   enzyme: Flavonol synthase, encoded by Bo3g103260, Bo9g174290, Bo9g017780, Bo8g076760, Bo9g017770, Bo5g116730, Bo13207s010, Bo17451s010, Bo3g103270, Bo4g115410, Bo4g175880, Bo2g165770, Bo7g089020, Bo8g090360, Bo9g017790, Bo14089s010, Bo3g015180, Bo2g165780, Bo5g116770
6. kaempferol + NADPH + H+ + dioxygen => quercetin + NADP+ + H2O (EC 1.14.13.21; RXN-12510)
   no enzyme is linked to this step in the database
7. (+)-taxifolin + 2-oxoglutarate + dioxygen => quercetin + succinate + CO2 + H2O (EC 1.14.20.6; RXN-527)
   enzyme: Flavonol synthase, encoded by Bo3g103260, Bo9g174290, Bo9g017780, Bo8g076760, Bo9g017770, Bo5g116730, Bo13207s010, Bo17451s010, Bo3g103270, Bo4g115410, Bo4g175880, Bo2g165770, Bo7g089020, Bo8g090360, Bo9g017790, Bo14089s010, Bo3g015180, Bo2g165780, Bo5g116770
   follows step 1

Genes (31): Bo9g174900, Bo9g174880, Bo8g107290, Bo5g002640, Bo2g080930, Bo4g007070, Bo4g197250, Bo5g017750, Bo5g111220, Bo4g100090, Bo8g097370, Bo6g118390, Bo3g103260, Bo9g174290, Bo9g017780, Bo8g076760, Bo9g017770, Bo5g116730, Bo13207s010, Bo17451s010, Bo3g103270, Bo4g115410, Bo4g175880, Bo2g165770, Bo7g089020, Bo8g090360, Bo9g017790, Bo14089s010, Bo3g015180, Bo2g165780, Bo5g116770

Identifier: PWY-3101
Pathway class: Flavonol Biosynthesis
Linked pathways: (+)-dihydrokaempferol -> syringetin biosynthesis -> flavonoid biosynthesis
Evidence in the reference record: experimental
References: PMID 20357139

Summary (from the reference record of this pathway):
3 major flavonoids have been described from leaves of greenhouse grown Arabidopsis (ecotype Ws): (1) kaempferol-3-O-gentiobioside-7-rhamnoside, (2) kampferol 3-O-β-D-glucopyranoside-7-O-α-L-rhamnopyranoside and (3) kaempferol 3-O-α-L-rhamnopyranoside-7-O-α-L-rhmnopyranoside. The exact sequence of reactions is not known; here, one of the possibilities is given [PMID 10514319]. In seeds, quercetin is the primary flavonol and kaempferol is the main flavonol in whole flowers, discussed in [PMID 9112784].
